Protoporphyrin-IX biosynthesis in Devosia crocina

Class: Porphyrin-containing compound metabolism. Proteins placed by automatic annotation (unreviewed entries).

Sub-pathway: 5-aminolevulinate from glycine
Step 1 of 1: 5-aminolevulinate synthase (EC 2.3.1.37). Genes: SAMN05216456_2548 (A0A1I7NPG5)
  succinyl-CoA + glycine + H(+) = 5-aminolevulinate + CO2 + CoA [RHEA:12921]

Sub-pathway: coproporphyrinogen-III from 5-aminolevulinate
Step 1 of 4: porphobilinogen synthase (EC 4.2.1.24). Genes: SAMN05216456_2033 (A0A1I7NJX3)
  2 5-aminolevulinate = porphobilinogen + 2 H2O + H(+) [RHEA:24064]
Step 2 of 4: hydroxymethylbilane synthase (EC 2.5.1.61). Genes: hemC (SAMN05216456_3016, A0A1I7NSG7)
  4 porphobilinogen + H2O = hydroxymethylbilane + 4 NH4(+) [RHEA:13185]
Step 3 of 4: uroporphyrinogen-III synthase (EC 4.2.1.75). Genes: SAMN05216456_3015 (A0A1I7NSH8)
  hydroxymethylbilane = uroporphyrinogen III + H2O [RHEA:18965]
Step 4 of 4: uroporphyrinogen decarboxylase (EC 4.1.1.37). Genes: hemE (SAMN05216456_3039, A0A1I7NSP2)
  uroporphyrinogen III + 4 H(+) = coproporphyrinogen III + 4 CO2 [RHEA:19865]

Sub-pathway: protoporphyrin-IX from protoporphyrinogen-IX
Step 1 of 1. Genes: SAMN05216456_0465 (A0A1I7N0U1), SAMN05216456_3038 (A0A1I7NSL9)
  protoporphyrinogen IX + 3 A = protoporphyrin IX + 3 AH2 [RHEA:62000]
